RNA polymerase - Candidatus Ecksteinia adelgidicola
KEGG pathway eag03020
Organism: Candidatus Ecksteinia adelgidicola (Prokaryotes > Bacteria > other Gammaproteobacteria > unclassified Gammaproteobacteria)
Derived from the reference map by orthology, which does not show that the pathway is active here.
Only part of this genome's gene assignments is listed here.
Class: Genetic Information Processing > Transcription

## Genes
* rpoA (F7X37_00320): DNA-directed RNA polymerase subunit alpha [K03040; EC 2.7.7.6]
* rpoB (F7X37_00140): DNA-directed RNA polymerase subunit beta [K03043; EC 2.7.7.6]
* rpoC (F7X37_00141): DNA-directed RNA polymerase subunit beta' [K03046; EC 2.7.7.6]
* rpoZ (F7X37_00413): DNA-directed RNA polymerase subunit omega [K03060; EC 2.7.7.6]
